Phytohormone action > abscisic acid > perception and signalling > perception modulator (SOAR)
Digitaria exilis, MapMan bin assignment (PLAZA 5.0)

Identifier: 11.1.2.7
Parent bin: Phytohormone action > abscisic acid > perception and signalling

Genes assigned to this bin (2):
- Dexi7B01G0010680
- Dexi7A01G0009820
